Cholesterol metabolism in Porphyromonas asaccharolytica PR426713P I
Subsystem of AGORA2 Porphyromonas asaccharolytica PR426713P I, a genome-scale metabolic model of Porphyromonas asaccharolytica PR426713P I, version 2.01. It holds 5 reactions and 4 genes.
Reactions are grouped by the subsystem they have in other AGORA2 strains.

- Dimethylallyl diphosphate + Isopentenyl diphosphate -> Geranyl diphosphate + Diphosphate in the cytoplasm. Dimethylallyltranstransferase (EC 2.5.1.1), encoded by HMPREF9294_RS07920 and HMPREF9294_RS05805 and HMPREF9294_RS07920 and HMPREF9294_RS07920. Rhea 22411; KEGG R01658; MetaNetX MNXR97512.
- Geranyl diphosphate + Isopentenyl diphosphate -> Farnesyl diphosphate + Diphosphate in the cytoplasm. Geranyltranstransferase (EC 2.5.1.10), encoded by (HMPREF9294_RS07920 and HMPREF9294_RS07920 and HMPREF9294_RS07920 and HMPREF9294_RS05805) or HMPREF9294_RS07920. Rhea 19364; KEGG R02003; MetaNetX MNXR99634.
- Farnesyl diphosphate + Isopentenyl diphosphate -> 2-trans,6-trans,10-trans-geranylgeranyl diphosphate(3-) + Diphosphate in the cytoplasm. Farnesyltranstransferase (EC 2.5.1.29), encoded by HMPREF9294_RS07920 or HMPREF9294_RS05805. MetaNetX MNXR55435.
- Farnesyl diphosphate + Isopentenyl diphosphate -> Diphosphate + trans,trans,cis-Geranylgeranyl diphosphate in the cytoplasm. Farnesyltranstransferase (Trans, Trans, Cis-Geranylgeranyl Diphosphate-Generating) (EC 2.5.1.-), encoded by HMPREF9294_RS03490. MetaNetX MNXR99666.
- H+ + NADH + O2 + squalene -> (S)-2,3-epoxysqualene + H2O + NAD+ in the cytoplasm. Squalene epoxidase (nad[c]), encoded by WP_004331502.1. MetaNetX MNXR4898.